Acetyl-CoA biosynthesis in Noviherbaspirillum denitrificans

Class: Metabolic intermediate biosynthesis. Proteins placed by automatic annotation (unreviewed entries).

Sub-pathway: acetyl-CoA from acetate
Step 1 of 2: acetate kinase (EC 2.7.2.1). Genes: ackA (AYR66_08225, A0A254TA05)
  acetate + ATP = acetyl phosphate + ADP [RHEA:11352]
